Glycolysis in Enterococcus casseliflavus EC20

Class: Carbohydrate degradation. Proteins placed by automatic annotation (unreviewed entries).

Sub-pathway: D-glyceraldehyde 3-phosphate and glycerone phosphate from D-glucose
Step 2 of 4: glucose-6-phosphate isomerase (EC 5.3.1.9). Genes: pgi (ECBG_02929, C9ACQ1)
  alpha-D-glucose 6-phosphate = beta-D-fructose 6-phosphate [RHEA:11816]
Step 3 of 4: 6-phosphofructokinase (EC 2.7.1.11). Genes: pfkA (ECBG_02945, C9ACR7)
  beta-D-fructose 6-phosphate + ATP = beta-D-fructose 1,6-bisphosphate + ADP + H(+) [RHEA:16109]

Sub-pathway: D-glyceraldehyde 3-phosphate from glycerone phosphate
Step 1 of 1: triose-phosphate isomerase (EC 5.3.1.1). Genes: tpiA (ECBG_02775, C9AC97)
  D-glyceraldehyde 3-phosphate = dihydroxyacetone phosphate [RHEA:18585]

Sub-pathway: pyruvate from D-glyceraldehyde 3-phosphate
Step 2 of 5: phosphoglycerate kinase (EC 2.7.2.3). Genes: pgk (ECBG_02774, C9AC96)
  (2R)-3-phosphoglycerate + ATP = (2R)-3-phospho-glyceroyl phosphate + ADP [RHEA:14801]
Step 3 of 5: phosphoglycerate mutase (2,3-diphosphoglycerate-dependent) (EC 5.4.2.11); phosphoglycerate mutase (2,3-diphosphoglycerate-independent) (EC 5.4.2.12). Genes: gpmA (ECBG_02199, C9A5M6), gpmA (ECBG_01377, C9A9E7)
  (2R)-2-phosphoglycerate = (2R)-3-phosphoglycerate [RHEA:15901]
Step 4 of 5: phosphopyruvate hydratase (EC 4.2.1.11). Genes: eno (ECBG_02776, C9AC98)
  (2R)-2-phosphoglycerate = phosphoenolpyruvate + H2O [RHEA:10164]
Step 5 of 5: pyruvate kinase (EC 2.7.1.40). Genes: ECBG_02946 (C9ACR8)
  pyruvate + ATP = phosphoenolpyruvate + ADP + H(+) [RHEA:18157]
